Pathway: Carbapenem biosynthesis - Allochromatium vinosum
KEGG pathway alv00332
Organism: Allochromatium vinosum (Prokaryotes > Bacteria > other Gammaproteobacteria > Allochromatium)
Projected from a reference pathway through KEGG orthologs, so not all of it need apply to this organism.
Class: Metabolism > Biosynthesis of other secondary metabolites

Reactions
* L-Glutamate => L-Glutamyl 5-phosphate. ATP + L-Glutamate <=> ADP + L-Glutamyl 5-phosphate (R00239, EC 2.7.2.11). Catalysed by glutamate 5-kinase: Alvin_2155.
* L-Glutamyl 5-phosphate => L-Glutamate 5-semialdehyde. L-Glutamate 5-semialdehyde + Orthophosphate + NADP+ <=> L-Glutamyl 5-phosphate + NADPH + H+ (R03313, EC 1.2.1.41). Catalysed by glutamate-5-semialdehyde dehydrogenase: Alvin_2144.
